Organism: Dioscorea dumetorum
Source: MapMan bin assignment (PLAZA 5.0)

Genes assigned to this bin (2):
- DDU693G0112
- DDU679G0020

MapMan bin: Nucleotide metabolism > deoxynucleotides > catabolism > deoxyuridine triphosphatase (DUT)
Identifier: 6.3.3.2
Parent bin: Nucleotide metabolism > deoxynucleotides > catabolism
